Hydrogen sulfide biosynthesis in Trematosphaeria pertusa

Class: Sulfur metabolism. Proteins placed by automatic annotation (unreviewed entries).

Sub-pathway: sulfite from sulfate
Step 1 of 3: sulfate adenylyltransferase (EC 2.7.7.4); adenylyl-sulfate kinase (EC 2.7.1.25). Genes: MET3 (BU26DRAFT_526056, A0A6A6HSB2)
  sulfate + ATP + H(+) = adenosine 5'-phosphosulfate + diphosphate [RHEA:18133]
  adenosine 5'-phosphosulfate + ATP = 3'-phosphoadenylyl sulfate + ADP + H(+) [RHEA:24152]
Step 2 of 3: adenylyl-sulfate kinase (EC 2.7.1.25). Genes: BU26DRAFT_512638 (A0A6A6J022)
  adenosine 5'-phosphosulfate + ATP = 3'-phosphoadenylyl sulfate + ADP + H(+) [RHEA:24152]
